Cell cycle organisation > organellar DNA replication > RNA primer removal > plastidial RNA exonuclease
Oryza sativa ssp. japonica, MapMan bin assignment (PLAZA 5.0)

Identifier: 13.5.6.1
Parent bin: Cell cycle organisation > organellar DNA replication > RNA primer removal

Genes assigned to this bin (1):
- LOC4324772 (uncharacterized LOC4324772)
